D-gluconate degradation in Sula dactylatra

Class: Carbohydrate acid metabolism. Proteins placed by automatic annotation (unreviewed entries).

Member: gluconokinase (EC 2.7.1.12). Genes: Idnk (SULDAC_R12153, A0A851A8R8)
  D-gluconate + ATP = 6-phospho-D-gluconate + ADP + H(+) [RHEA:19433]
